Coenzyme metabolism > coenzyme A biosynthesis > phosphopantothenoylcysteine decarboxylase
Eragrostis curvula, MapMan bin assignment (PLAZA 5.0)

Identifier: 7.4.4
Parent bin: Coenzyme metabolism > coenzyme A biosynthesis

Genes assigned to this bin (2):
- EJB05_31001
- EJB05_45825
